A KEGG organism pathway
Organism: Coxiella mudrowiae (Prokaryotes > Bacteria > other Gammaproteobacteria > Coxiella)
Projected from a reference pathway through KEGG orthologs, so not all of it need apply to this organism.

Genes:
* CleRT_04140: Phosphomevalonate kinase [K00869; EC 2.7.1.36]
* CleRT_04150: Mevalonate kinase [K00869; EC 2.7.1.36]
* icd (CleRT_08270): Isocitrate dehydrogenase [K00031; EC 1.1.1.42]
* leuA (CleRT_07420): Hydroxymethylglutaryl-CoA lyase [K01640; EC 4.1.3.4]
* sodB (CleRT_02100): Superoxide dismutase [K04564; EC 1.15.1.1]

Name of this pathway: Peroxisome - Coxiella mudrowiae
KEGG pathway cey04146
Class: Cellular Processes > Transport and catabolism

Peroxisomes are essential organelles that play a key role in redox signalling and lipid homeostasis. They contribute to many crucial metabolic processes such as fatty acid oxidation, biosynthesis of ether lipids and free radical detoxification. The biogenesis of peroxisomes starts with the early peroxins PEX3, PEX16 and PEX19 and proceeds via several steps. The import of membrane proteins into peroxisomes needs PEX19 for recognition, targeting and insertion via docking at PEX3. Matrix proteins in the cytosol are recognized by peroxisomal targeting signals (PTS) and transported to the docking complex at the peroxisomal membrane. Peroxisomes' deficiencies lead to severe and often fatal inherited peroxisomal disorders (PD). PDs are usually classified in two groups. The first group is disorders of peroxisome biogenesis which include Zellweger syndrome, and the second group is single peroxisomal enzyme deficiencies.
